One subsystem of EMBL GEMs Mycobacterium saskatchewanense DSM 44616, a genome-scale metabolic model of Mycobacterium saskatchewanense DSM 44616: 13 reactions and 17 genes.
The model file names no subsystems; reactions are grouped by the subsystem or pathway that their identifiers have in BiGG, VMH, KEGG or MetaCyc, so a group may be only a fragment of its pathway.

1. Aspartate kinase, EC 2.7.2.4
   L-Aspartate + ATP ⇌ 4-Phospho-L-aspartate + ADP  (cytosol)
   Genes: G6N56_RS15480 [WP_085258264_1]

2. Aspartate-semialdehyde dehydrogenase, EC 1.2.1.11
   L-Aspartate 4-semialdehyde + NADP+ + Phosphate ⇌ 4-Phospho-L-aspartate + H+ + NADPH  (cytosol)
   Genes: G6N56_RS15475 [WP_085258263_1]

3. L-allo-threonine dehydrogenase, EC 1.1.1.381
   L-Allo-threonine + NADP+ ⇌ L-2-Amino-3-oxobutanoate + H+ + NADPH  (cytosol)
   Genes: G6N56_RS20840 [WP_085258715_1] or G6N56_RS21250 [WP_085258786_1]

4. Homoserine dehydrogenase (NADPH), EC 1.1.1.3
   L-Homoserine + NADP+ ⇌ L-Aspartate 4-semialdehyde + H+ + NADPH  (cytosol)
   Genes: G6N56_RS09740 [WP_085255473_1]

5. Dihydrodipicolinate synthase
   L-Aspartate 4-semialdehyde + Pyruvate → 2,3-Dihydrodipicolinate + H+ + 2 H2O  (cytosol)
   Genes: G6N56_RS09345 [WP_085256150_1] or dapA [WP_085257688_1]

6. Dihydrodipicolinate reductase (NADPH), EC 1.3.1.26
   2,3-Dihydrodipicolinate + H+ + NADPH → NADP+ + 2,3,4,5-Tetrahydrodipicolinate  (cytosol)
   Genes: G6N56_RS25600 [WP_085255070_1] or dapB [WP_085256420_1]

7. Tetrahydrodipicolinate succinylase, EC 2.3.1.117
   H2O + Succinyl-CoA + 2,3,4,5-Tetrahydrodipicolinate → CoA + N-Succinyl-2-L-amino-6-oxoheptanedioate  (cytosol)
   Genes: WP_085258191.1

8. Succinyldiaminopimelate transaminase, EC 2.6.1.17
   2-Oxoglutarate + N-Succinyl-LL-2,6-diaminoheptanedioate ⇌ L-Glutamate + N-Succinyl-2-L-amino-6-oxoheptanedioate  (cytosol)
   Genes: G6N56_RS12695 [WP_085255875_1] or WP_085258213.1

9. Homoserine kinase, EC 2.7.1.39
   ATP + L-Homoserine → ADP + H+ + O-Phospho-L-homoserine  (cytosol)
   Genes: WP_085255532.1

10. Threonine synthase, EC 4.2.3.1
   H2O + O-Phospho-L-homoserine → Phosphate + L-Threonine  (cytosol)
   Genes: thrC [WP_085255472_1]

11. Succinyl-diaminopimelate desuccinylase, EC 3.5.1.18
   H2O + N-Succinyl-LL-2,6-diaminoheptanedioate → LL-2,6-Diaminoheptanedioate + Succinate  (cytosol)
   Genes: dapE [WP_085258190_1]

12. Diaminopimelate epimerase, EC 5.1.1.7
   LL-2,6-Diaminoheptanedioate ⇌ Meso-2,6-Diaminoheptanedioate  (cytosol)
   Genes: dapF [WP_085257667_1]

13. Diaminopimelate decarboxylase, EC 4.1.1.20
   Meso-2,6-Diaminoheptanedioate + H+ → CO2 + L-Lysine  (cytosol)
   Genes: lysA [WP_085255474_1]

Genes: G6N56_RS15475, G6N56_RS15480, G6N56_RS20840, G6N56_RS21250, lysA, dapF, G6N56_RS25600, dapB, G6N56_RS09345, dapA, G6N56_RS09740, WP_085255532.1, dapE, G6N56_RS12695, WP_085258213.1, WP_085258191.1, thrC

Subsystem: Threonine and Lysine Metabolism